Osbpl6
Organism: Mus musculus (translated from human by orthology)
Evidence: text mining, prediction, high-throughput screens or automatic expansion of pathway diagrams; not curated as such by hand
Identifier: F8WIZ7

Text-mined or predicted regulation:
1. Transcription factors without a cited paper, each regulates transcription of Osbpl6: Atf1, Cdx2, Cebpd, Gata1, Hmbox1, Ikzf1, Jun, Meis2, Mybl2, Myod1, Nfya, Nfyb, Pbx2, Pknox1, Six2, Sox6, Tcf7, Tp63, Zfp110, Zfp369, Znf750 [ReMap, DoRothEA confidence D]; Cebpa, Ctcf, E2f1, Egr1, Ets1, Gata2, Hnf4a, Prdm14, Runx1, Sox2, Stat1, Tal1, Tfap2c, Znf263 [PAZAR, DoRothEA confidence D]; Fos [PAZAR, ReMap, DoRothEA confidence B]; Foxa1 [ENCODE-proximal, PAZAR, DoRothEA confidence D]; Foxa2 [ENCODE-proximal]